Organism: Oxalicibacterium solurbis. Proteins placed by automatic annotation (unreviewed entries).

Sub-pathway: XMP from IMP
Step 1 of 1: IMP dehydrogenase (EC 1.1.1.205). Genes: guaB (GCM10011430_17840, A0A8J3AWH4)
  IMP + NAD(+) + H2O = XMP + NADH + H(+) [RHEA:11708]

Pathway: XMP biosynthesis via de novo pathway (purine metabolism) in Oxalicibacterium solurbis.
